Organism: Oribacterium sinus F0268. Proteins placed by automatic annotation (unreviewed entries).

Sub-pathway: L-proline from L-glutamate 5-semialdehyde
Step 1 of 1: pyrroline-5-carboxylate reductase (EC 1.5.1.2). Genes: proC (HMPREF6123_0270, C2KUV1)
  L-proline + NAD(+) = (S)-1-pyrroline-5-carboxylate + NADH + 2 H(+) [RHEA:14105]
  L-proline + NADP(+) = (S)-1-pyrroline-5-carboxylate + NADPH + 2 H(+) [RHEA:14109]

Pathway: L-proline biosynthesis (amino-acid biosynthesis) in Oribacterium sinus F0268.
